Phenylacetate degradation in Streptomyces morookaense

Class: Aromatic compound metabolism. Proteins placed by automatic annotation (unreviewed entries).

Member: phenylacetate--CoA ligase (EC 6.2.1.30). Genes: paaF (HG542_08660, A0A7Y7B2A7)
  2-phenylacetate + ATP + CoA = phenylacetyl-CoA + AMP + diphosphate [RHEA:20956]
